thiazole biosynthesis III (eukaryotes)

Organism: Brassica rapa ssp. Pekinensis
Source: ChinesecabbageCyc enzyme list, placed on PMN pathways by enzyme name (computationally predicted pathway/genome database)

Identifier: PWY-6909
Pathway class: Thiazole Biosynthesis
Part of: superpathway of thiamine diphosphate biosynthesis III (eukaryotes)
Linked pathways: 4-methyl-5-(2-phosphooxyethyl)thiazole -> thiamine diphosphate biosynthesis IV (eukaryotes)
Evidence in the reference record: experimental
References: PMID 8790291, 18652458, 22031445

Summary (from the reference record of this pathway):
General Background Thiamin diphosphate, also known as vitamin B1, is known to play a fundamental role in energy metabolism. It is an essential cofactor for a variety of enzymes such as transketolase, pyruvate dehydrogenase, pyruvate decarboxylase, and α-ketoglutarate dehydrogenase [PMID 15326535]. Its discovery followed from the original early research on the anti-beriberi factor found in rice bran. Beriberi, a neurological disease, was particularly prevalent in Asia, where the refining of rice resulted in the removal of the thiamin-containing husk. Thiamin is synthesized de novo by microorganisms, plants and some lower eukaryotes (e.g. Plasmodium), but not by higher eukaryotes, which must obtain it through their diet. About This Pathway Thiamin phosphate is formed by the coupling of two moieties, the pyrimidine 4-amino-2-methyl-5-(diphosphomethyl)pyrimidine and the thiazole 4-methyl-5-(2-phosphooxyethyl)thiazole, which are produced by two different pathways. This pathway describes the formation of the thiazole moiety in eukaryotes. Genetic studies in Saccharomyces cerevisiae have demonstrated that THI4 is the only gene required for thiamin thiazole formation [PMID 7941734]. The donor of the sulfur incorporated in adenylated thiazole was elusive for a long time. It has been shown that THI4 promotes a very unusual chemical reaction in which it acts as a co-substrate and supplies the sulfur through an iron-dependent transfer from an internal cysteine amino acid residue (Cys-205) to the reaction product. The reaction converts Cys-205 to 2-aminoprop-2-enoate and renders THI4 inactive. Hence, THI4 represents a single-turnover (suicide) enzyme [PMID 22031445]. Insofar THI4 resembles another single-turnover enzyme, i.e. 4-amino-2-methyl-5-phosphomethylpyrimidine synthase (THI5) which is involved in the pyrimidine moiety formation in Saccharomyces cerevisiae (see 4-amino-2-methyl-5-diphosphomethylpyrimidine biosynthesis (yeast)). The protein, overexpressed in Escherichia coli, copurified with its product (adenylated thiazole) and two additional adenylated intermediates that shed light on its complex mechanism [PMID 18652458]. Similarly, in the plant Arabidopsis thaliana the multifunctional protein THI1 is sufficient for thiazole production. While it has been shown that NAD and glycine are substrates for the enzyme, the exact source of sulfur for THI1 is still not known. The THI1 protein localizes to the chloroplasts, suggesting that this part of the pathway occurs in this organelle [PMID 11575719, 18048325, 17174261, 18332905]. However, THI1 can also localize to the mitochondria [PMID 11575719], and the downstream TPK1 and TPK2 enzymes are both cytosolic in Arabidopsis [PMID 17611796], suggesting that intermediates in the vitamin B1 biosynthesis pathway may need to be transported out of organelles for thiamine diphosphate synthesis to be completed.

Reactions in order:
1. glycine + a [protein]-L-cysteine + NAD+ => 2-carboxylate-4-methyl-5-beta-(ethyl adenosine 5-diphosphate) thiazole + nicotinamide + a [protein]-2-aminoprop-2-enoate + 3 H2O + 2 H+ (EC 2.4.2.60; RXNQT-4300)
   enzyme: thiazole synthase (eucaryotic), encoded by BRAA03G013770.3.5C, BRAA10G013150.3.5C, BRAA02G014020.3.5C
2. 2-carboxylate-4-methyl-5-beta-(ethyl adenosine 5-diphosphate) thiazole + H2O => AMP + 4-methyl-5-(2-phosphooxyethyl)thiazole + CO2 + H+ (RXNQT-4301)
   enzyme: 4-methyl-5-(2-phosphonooxyethyl)thiazole synthase, encoded by BRAA03G013770.3.5C, BRAA10G013150.3.5C, BRAA02G014020.3.5C

Genes (3): BRAA03G013770.3.5C, BRAA10G013150.3.5C, BRAA02G014020.3.5C
